A KEGG organism pathway
Organism: Acetobacter senegalensis (Prokaryotes > Bacteria > Alphaproteobacteria > Acetobacter)
Genes are placed on KEGG's reference pathway by orthology. The organism may not use every step.

[Reactions]
* Cyclohexane-1-carboxylate => trans-4-Hydroxycyclohexanecarboxylate. Cyclohexane-1-carboxylate + 2 Reduced ferredoxin + Oxygen + 2 H+ <=> trans-4-Hydroxycyclohexanecarboxylate + 2 Oxidized ferredoxin + H2O (R13327, EC 1.14.15.40). Catalysed by 3-phenylpropionate/trans-cinnamate dioxygenase ferredoxin reductase component: ASN_576; ferredoxin, 2Fe-2S: fdxB (ASN_1726).
* 3-Oxoadipyl-CoA => Succinyl-CoA + Acetyl-CoA. Succinyl-CoA + Acetyl-CoA <=> CoA + 3-Oxoadipyl-CoA (R00829, EC 2.3.1.174). Catalysed by 3-oxoadipyl-CoA thiolase: paaE (ASN_1367).
* 3-Hydroxypimeloyl-CoA => 3-Oxopimeloyl-CoA. 3-Hydroxypimeloyl-CoA + NAD+ <=> 3-Oxopimeloyl-CoA + NADH + H+ (R05305, EC 1.1.1.35). Catalysed by 3-hydroxyacyl-CoA dehydrogenase: paaC (ASN_1366).

The pathway described above: Benzoate degradation - Acetobacter senegalensis
KEGG pathway asz00362
Class: Metabolism > Xenobiotics biodegradation and metabolism
